Organism: Scyliorhinus torazame. Proteins placed by automatic annotation (unreviewed entries).

Sub-pathway: creatine from L-arginine and glycine
Step 1 of 2: glycine amidinotransferase (EC 2.1.4.1). Genes: scyTo_0019519 (A0A401Q1R3)
  L-arginine + glycine = guanidinoacetate + L-ornithine [RHEA:13201]

Pathway: creatine biosynthesis (amine and polyamine biosynthesis) in Scyliorhinus torazame.
